CDH9
Organism: Callithrix jacchus

Ligands in cell-cell communication lists:
CDH6: listed by ConnectomeDB2025; inferred from the human pair; PMID 29742438